# LOC104811470 targets

Organism: Tarenaya hassleriana
Source: PlantRegMap
Method: promoter scan with the factor's binding motif, no further support

Genes with the motif in their promoter (729):
LOC104825816 LOC104812044 LOC104799952 LOC104812884 LOC104824479 LOC104798987 LOC104827648 TRNAD-GUC LOC104799530 LOC104810366 LOC104823119 LOC104824516 LOC104814596 LOC104822081 TRNAG-GCC LOC104816703 LOC104798663 LOC104822271 TRNAT-UGU LOC104799621 LOC104821182 LOC104818325 LOC104807056 LOC104817727 LOC104806276
LOC104804388 LOC104813844 LOC104808471 LOC104826307 LOC104816617 LOC104813293 LOC104822320 LOC104825060 LOC104827693 LOC104820657 LOC104814187 LOC104803876 LOC104827279 LOC104820227 LOC104809595 LOC104815193 LOC104824411 LOC104817843 LOC104799547 LOC104806723 LOC104824367 LOC104821088 LOC104801772 LOC104800292 LOC104817640
LOC104808728 LOC104820669 LOC104806355 LOC104798775 LOC104818229 LOC104816660 LOC104800584 LOC104826486 LOC104803076 LOC104802711 LOC104802185 LOC104814564 LOC104808305 LOC104807329 LOC104799298 LOC104825819 LOC104809701 LOC104826178 LOC104799335 LOC104811694 LOC104806134 LOC104819605 LOC104806875 LOC104819056 LOC104820132
LOC104805448 LOC104824213 LOC104809743 LOC104809989 LOC104815885 LOC104825112 LOC104825991 LOC104811172 LOC104800091 LOC104810717 LOC104801211 LOC104822428 LOC104806960 LOC104823888 LOC104818928 LOC104823262 LOC104815837 LOC104805392 LOC104818340 LOC104822622 LOC104817441 LOC104827481 LOC104819328 LOC104822686 LOC104813077
LOC104827357 LOC104810704 LOC104815611 LOC104814703 LOC104818999 LOC104807078 LOC104807824 LOC104807130 LOC104825031 LOC104798564 LOC104817518 LOC104815291 LOC104811327 LOC104827373 LOC104813757 LOC104812559 LOC104811621 LOC104826162 LOC104822969 LOC104815790 LOC104801534 LOC104803546 LOC104817090 LOC104800373 LOC104799455
LOC104805983 LOC104819455 LOC104815204 LOC104815929 LOC104818642 LOC104816881 LOC104805196 LOC104805844 LOC104816222 LOC104819168 LOC104825478 LOC104805322 LOC104827083 LOC104825188 LOC104819274 LOC104803075 LOC104815667 LOC104823333 LOC104826262 LOC104810095 LOC104824798 LOC104823146 LOC104806757 LOC104807153 LOC104811076
LOC104811538 LOC104823895 LOC104821291 LOC104822839 LOC104817365 LOC104800818 LOC104821271 LOC104810085 LOC104798842 LOC104810890 LOC104798861 LOC104813396 LOC104803189 LOC104825252 TRNAN-GUU LOC104803393 LOC104827390 LOC104804972 LOC104799370 LOC104824791 LOC104800786 LOC104817527 LOC104811867 LOC104825993 LOC104821070
LOC104809818 LOC104807067 LOC104800725 LOC104811201 LOC104826072 LOC104816939 LOC104800837 LOC104808103 LOC104815538 LOC104817033 LOC104816669 LOC104820363 LOC104805998 LOC104815607 LOC104798830 LOC104805114 LOC104827649 LOC104824064 LOC104804514 LOC104807047 LOC104817045 LOC104827375 LOC104806182 LOC104827684 LOC104811293
LOC104822121 LOC104807905 LOC104799862 LOC104822319 LOC104815652 LOC104826309 LOC104826113 LOC104798681 LOC104820972 LOC104800536 LOC104820999 LOC104810321 LOC104817039 LOC104801556 LOC104823469 LOC104802985 TRNAP-UGG LOC104825509 LOC104826008 LOC104824036 LOC104821670 LOC104809624 LOC104814123 LOC104807489 LOC104806696
LOC104799500 LOC104821302 LOC104804392 LOC104800344 LOC104823296 LOC104817530 LOC104809871 LOC104808273 LOC104809664 LOC104812574 LOC104817533 LOC104815543 LOC104822060 LOC104824208 LOC104802517 LOC104799232 TRNAS-UGA LOC104809508 LOC104809335 LOC104815959 LOC104809666 LOC104816128 LOC104802832 LOC104810983 LOC104821348
LOC104813070 LOC104801215 LOC104819081 LOC104821429 LOC104800496 LOC104815606 LOC104817282 LOC104808104 LOC104802372 LOC104827678 LOC104804862 LOC104811841 LOC104826858 LOC104819118 LOC104821835 LOC104811161 LOC104813208 LOC104802850 LOC104816224 LOC104822138 LOC104814127 LOC104807839 LOC104814968 LOC104824754 LOC104804486
LOC104827549 LOC104805032 LOC104819418 LOC104800795 LOC104821335 LOC104811789 TRNAE-CUC LOC104813882 LOC104826516 LOC104805706 LOC104798661 LOC104809808 LOC104811468 LOC104816842 LOC104826041 LOC104813618 LOC104798428 LOC104813178 LOC104827607 LOC104806274 LOC104812203 LOC104808972 LOC104806634 LOC104817702 LOC104819712
LOC104826506 LOC104809870 LOC104810887 LOC104799872 LOC104822795 LOC104811959 LOC104799037 LOC104817078 LOC104801426 LOC104825206 LOC104822374 LOC104819199 LOC104816989 LOC104803457 LOC104815188 LOC104822875 LOC104824598 LOC104806706 LOC104818727 LOC104818394 LOC104800020 LOC104807313 LOC104811531 LOC104817744 LOC104806478
LOC104799800 LOC104800687 LOC104804654 LOC104801135 TRNAR-UCG LOC104821679 LOC104825870 LOC104820924 LOC104824924 LOC104806903 LOC104822314 LOC104810698 LOC104801494 LOC104803318 LOC104801019 LOC104823474 LOC104822886 LOC104808436 LOC104824599 LOC104810713 LOC104799168 LOC104826167 LOC104803011 LOC104813901 LOC104809336
LOC104800415 LOC104816296 LOC104818747 LOC104800173 LOC104805044 LOC104807169 LOC104807151 LOC104803194 LOC104815748 LOC104799634 LOC104819749 LOC104809771 LOC104811276 LOC104814103 LOC104817517 LOC104823255 LOC104820631 LOC104814685 LOC104826312 LOC104798612 LOC104823459 LOC104823337 LOC104827520 LOC104813030 LOC104822573
LOC104818720 LOC104799374 LOC104816132 LOC104802720 LOC104816482 LOC104827683 LOC104811277 LOC104825109 LOC104820086 LOC104801904 LOC104805179 LOC104803014 LOC104802849 LOC104798882 LOC104818376 LOC104811570 LOC104825820 LOC104821974 LOC104824011 LOC104799011 LOC104809003 LOC104809861 LOC104815960 LOC104807559 LOC104824331
LOC104815186 LOC104821573 LOC104806258 LOC104815746 LOC104817082 LOC104825294 LOC104803151 LOC104804304 LOC104800893 LOC104809302 LOC104810150 LOC104813610 LOC104823150 LOC104822403 LOC104824038 LOC104798728 LOC104826599 LOC104816995 LOC104801267 LOC104800779 LOC104818912 LOC104809094 LOC104809141 LOC104820399 LOC104821757
LOC104827634 LOC104821709 LOC104827650 LOC104803427 LOC104816557 LOC104827162 LOC104801344 LOC104826491 LOC104817381 LOC104823944 LOC104822678 LOC104822295 LOC104806178 LOC104798702 LOC104809850 LOC104798831 LOC104801848 LOC104819272 LOC104824886 LOC104805745 LOC104827438 LOC104799289 LOC104826447 LOC104809738 LOC104820174
LOC104814717 LOC104819079 LOC104807487 LOC104817781 LOC104826583 LOC104799146 LOC104803091 LOC104807188 LOC104808690 LOC104803795 LOC104819829 LOC104808399 LOC104800370 LOC104818111 LOC104824133 LOC104823110 LOC104818711 LOC104819100 LOC104820164 LOC104805036 LOC104812617 LOC104815435 LOC104815781 LOC104798981 LOC104809258
LOC104815306 LOC104800468 LOC104815037 LOC104816830 LOC104803835 LOC104798761 LOC104827525 LOC104805491 LOC104798996 LOC104804469 LOC104826874 LOC104800360 LOC104810431 LOC104820450 LOC104802764 LOC104801953 LOC104818476 LOC104804190 LOC104814843 LOC104800516 LOC104798888 LOC104822826 LOC104813436 LOC104800095 LOC104805109
LOC104820361 LOC104826074 LOC104808580 LOC104803256 LOC104823543 LOC104803801 LOC104802975 LOC104817428 LOC104799546 LOC104809345 LOC104804738 TRNAQ-CUG LOC104805583 LOC104803886 LOC104821886 LOC104823650 LOC104800615 LOC104820520 LOC104802518 LOC104810569 LOC104813500 LOC104820998 LOC104818713 LOC104822298 LOC104819241
LOC104811381 LOC104810314 LOC104823585 LOC104802011 LOC104813258 LOC104800760 LOC104809023 LOC104808777 LOC104814504 LOC104821559 LOC104824549 LOC104821738 LOC104824094 LOC104816213 LOC104824531 LOC104826898 LOC104811543 LOC104826600 LOC104799566 LOC104815752 LOC104826634 LOC104821522 LOC104805292 LOC104809299 LOC104802382
LOC104825011 LOC104813893 LOC104811535 LOC104812112 LOC104820936 LOC104811598 LOC104811818 LOC104803270 LOC104803962 LOC104819248 LOC104814621 LOC104804693 LOC104803948 LOC104817152 LOC104816794 LOC104819484 LOC104823354 LOC104798372 LOC104818402 LOC104813196 LOC104809967 LOC104819613 LOC104809477 LOC104815753 LOC104821502
LOC104815455 LOC104800568 LOC104819090 LOC104806659 LOC104818973 LOC104817071 LOC104804341 LOC104826903 LOC104804263 LOC104818314 LOC104823466 LOC104804321 LOC104821351 LOC104827540 LOC104812817 LOC104807088 LOC104803587 LOC104826707 LOC104824063 LOC104801486 LOC104815506 LOC104827573 LOC104806737 LOC104810669 LOC104815038
LOC104809380 LOC104803026 LOC104816594 LOC104805971 LOC104825490 LOC104816295 LOC104810109 LOC104814273 LOC104799278 LOC104806019 LOC104811866 LOC104803972 LOC104826388 LOC104811279 LOC104824972 LOC104818415 LOC104818105 LOC104799113 LOC104811703 LOC104805595 LOC104803070 LOC104799647 LOC104815120 LOC104801629 LOC104799718
LOC104804936 LOC104801243 LOC104801898 LOC104810435 LOC104818878 LOC104813311 LOC104823676 LOC104814425 LOC104806365 LOC104805937 LOC104822548 LOC104798992 LOC104814525 LOC104801120 LOC104802439 LOC104812560 LOC104827004 LOC104817631 LOC104800559 LOC104801488 LOC104810604 LOC104806961 LOC104815512 LOC104807420 LOC104798910
LOC104815388 LOC104816619 LOC104815936 TRNAV-AAC LOC104798377 LOC104805719 LOC104810518 LOC104819564 LOC104817461 LOC104811961 LOC104802182 LOC104806870 LOC104811960 LOC104820693 LOC104805959 LOC104818541 LOC104820229 LOC104822867 LOC104807512 LOC104808376 LOC104827073 LOC104827597 LOC104801693 LOC104802163 LOC104800996
LOC104806424 LOC104813671 LOC104810278 LOC104799222 LOC104819340 LOC104824356 LOC104806121 LOC104822213 LOC104801799 LOC104813071 LOC104807949 LOC104822675 LOC104798429 LOC104819768 LOC104820052 LOC104819748 LOC104827450 LOC104826862 LOC104826057 LOC104824176 LOC104810078 LOC104800450 LOC104799789 LOC104806602 LOC104818242
LOC104809205 LOC104820199 LOC104803013 LOC104810204 LOC104823740 LOC104804899 LOC104799348 LOC104815027 LOC104824234 LOC104799633 LOC104802438 LOC104814451 LOC104817569 LOC104820615 LOC104826725 LOC104807181 LOC104813217 LOC104825565 LOC104799736 LOC104802798 LOC104818551 LOC104823024 LOC104810819 LOC104819595 LOC104825536
LOC104809632 LOC104825475 LOC104804717 LOC104827269

Product: protein NLP4-like
